# Virion - Hepatitis viruses - Montipora foliosa
KEGG pathway mfoo03272
Organism: Montipora foliosa (Eukaryotes > Animals > other Eumetazoa > Cnidarians)
Genes are placed on KEGG's reference pathway by orthology. The organism may not use every step.
Only part of this genome's gene assignments is listed here.
Class: Genetic Information Processing > Information processing in viruses

[Genes]
* 137985178: dipeptidyl-peptidase 4 [K01278; EC 3.4.14.5]
* 137997321: basement membrane-specific heparan sulfate proteoglycan core protein [K06255]
* 137976043: CD81 antigen [K06508]
* 137978571: tumor susceptibility gene 101 protein-like [K12183]
* 137992858: charged multivesicular body protein 1a-like [K12197]
* 137996471: charged multivesicular body protein 1b-like [K12197]
* 138013215: programmed cell death 6-interacting protein [K12200]
* 137998975: charged multivesicular body protein 7 [K15053]
* 137985635: vacuolar protein sorting-associated protein IST1 [K19476]
